# Glutathione metabolism - Shewanella yunxiaonensis
KEGG pathway syk00480
Organism: Shewanella yunxiaonensis (Prokaryotes > Bacteria > other Gammaproteobacteria > Shewanella)
Projected from a reference pathway through KEGG orthologs, so not all of it need apply to this organism.
Class: Metabolism > Metabolism of other amino acids

Glutathione biosynthesis, glutamate => glutathione (module M00118, complete in this genome)
Step 1: L-Glutamate => gamma-L-Glutamyl-L-cysteine. ATP + L-Glutamate + L-Cysteine <=> ADP + Orthophosphate + gamma-L-Glutamyl-L-cysteine (R00894, EC 6.3.2.2). Catalysed by glutamate---cysteine ligase: KDN34_11230.
Step 2: gamma-L-Glutamyl-L-cysteine => Glutathione. ATP + gamma-L-Glutamyl-L-cysteine + Glycine <=> ADP + Orthophosphate + Glutathione (R00497, EC 6.3.2.3). Catalysed by glutathione synthase: gshB (KDN34_13885).

Further reactions
* NADPH + Glutathione disulfide => NADP+ + Glutathione. 2 Glutathione + NADP+ <=> Glutathione disulfide + NADPH + H+ (R00115, EC 1.8.1.7). Catalysed by glutathione reductase (NADPH): gorA (KDN34_16975).
* Glutathione => Glutathione disulfide. Hydrogen peroxide + 2 Glutathione <=> Glutathione disulfide + 2 H2O (R00274, EC 1.11.1.9). Catalysed by glutathione peroxidase: KDN34_02795, KDN34_04330, KDN34_11720.
* Glutathione => Cys-Gly + L-Glutamate. Glutathione + H2O <=> Cys-Gly + L-Glutamate (R00494, EC 3.4.19.13). Catalysed by gamma-glutamyltranspeptidase / glutathione hydrolase: ggt (KDN34_03130), ggt (KDN34_03715), ggt (KDN34_07465).
* Cys-Gly => Glycine + L-Cysteine. Cys-Gly + H2O <=> L-Cysteine + Glycine (R00899, EC 3.4.11.1, 3.4.11.2, 3.4.11.23, 3.4.13.-). Catalysed by leucyl aminopeptidase: pepA (KDN34_12670), KDN34_12735; aminopeptidase N: pepN (KDN34_03600), pepN (KDN34_09705); dipeptidase D: KDN34_12740; PepB aminopeptidase: pepB (KDN34_03550).
* Glutathione + L-Amino acid => (5-L-Glutamyl)-L-amino acid + Cys-Gly. Glutathione + L-Amino acid <=> Cys-Gly + (5-L-Glutamyl)-L-amino acid (R01262, EC 2.3.2.2). Catalysed by gamma-glutamyltranspeptidase / glutathione hydrolase: ggt.
* Spermidine + Glutathione => Glutathionylspermidine. ATP + Glutathione + Spermidine <=> ADP + Orthophosphate + Glutathionylspermidine (R01917, EC 6.3.1.8). Catalysed by glutathionylspermidine amidase/synthetase: gss (KDN34_11135).
* Glutathionylspermidine => Spermidine + Glutathione. Glutathionylspermidine + H2O <=> Glutathione + Spermidine (R01918, EC 3.5.1.78). Catalysed by glutathionylspermidine amidase/synthetase: gss.
* RX + Glutathione => R-S-Glutathione. RX + Glutathione <=> Halide + R-S-Glutathione (R03522, EC 2.5.1.18). Catalysed by glutathione S-transferase: KDN34_01970, gstA (KDN34_06710), KDN34_16950.
* R-S-Glutathione => R-S-Cysteinylglycine + L-Glutamate. R-S-Glutathione + H2O <=> R-S-Cysteinylglycine + L-Glutamate (R03916, EC 2.3.2.2). Catalysed by gamma-glutamyltranspeptidase / glutathione hydrolase: ggt.
* R-S-Cysteinylglycine => S-Substituted L-cysteine + Glycine. R-S-Cysteinylglycine + H2O <=> S-Substituted L-cysteine + Glycine (R04951, EC 3.4.11.1, 3.4.11.2, 3.4.11.23, 3.4.13.-). Catalysed by leucyl aminopeptidase: pepA, KDN34_12735; aminopeptidase N: pepN; dipeptidase D: KDN34_12740; PepB aminopeptidase: pepB.
* Glutathione => Glutathione disulfide. 2 Glutathione + ROOH <=> Glutathione disulfide + H2O + ROH (R12578, EC 1.11.1.27). Catalysed by glutaredoxin/glutathione-dependent peroxiredoxin: KDN34_00380.
* NADP+ => NADPH. Isocitrate + NADP+ <=> 2-Oxoglutarate + CO2 + NADPH + H+ (R00267, EC 1.1.1.42). Catalysed by isocitrate dehydrogenase: KDN34_09850.
* NADP+ => NADPH. 6-Phospho-D-gluconate + NADP+ <=> D-Ribulose 5-phosphate + CO2 + NADPH + H+ (R01528, EC 1.1.1.44). Catalysed by 6-phosphogluconate dehydrogenase: gndA (KDN34_04975).
* NADP+ => NADPH. beta-D-Glucose 6-phosphate + NADP+ <=> D-Glucono-1,5-lactone 6-phosphate + NADPH + H+ (R02736, EC 1.1.1.363, 1.1.1.49). Catalysed by glucose-6-phosphate 1-dehydrogenase: zwf (KDN34_09345).
* L-Ornithine => Putrescine. L-Ornithine <=> Putrescine + CO2 (R00670, EC 4.1.1.17). Catalysed by ornithine decarboxylase: KDN34_01490.
* Putrescine => Spermidine. S-Adenosylmethioninamine + Putrescine <=> 5'-Methylthioadenosine + Spermidine (R01920, EC 2.5.1.16). Catalysed by spermidine synthase: KDN34_03230, speE (KDN34_07925).
* Cadaverine => Aminopropylcadaverine. S-Adenosylmethioninamine + Cadaverine <=> 5'-Methylthioadenosine + Aminopropylcadaverine (R08359, EC 2.5.1.16). Catalysed by spermidine synthase: KDN34_03230, speE.

Modules complete in this genome
* Glutathione biosynthesis, glutamate => glutathione (M00118)
